Carbohydrate-active enzymes of one genome, by CAZy family (locus or protein name [GenBank protein]).
Glycoside Hydrolases (GH) in 34 proteins; GlycosylTransferases (GT) in 39 proteins; Polysaccharide Lyases (PL) in 3 proteins; Carbohydrate Esterases (CE) in 3 proteins; Carbohydrate-Binding Modules (CBM) in 13 proteins

GH3
  FRC90_04255 (NagZ) [UMT87360.1]
GH5
  FRC90_10205 [UMT88408.1]
GH5+CBM2
  FRC90_13280 [UMT88938.1]
GH10
  FRC90_15280 [UMT89291.1]
GH13
  FRC90_13675 (TreS) [UMT89007.1]
  FRC90_13670 [UMT89006.1]
GH15
  FRC90_17050 [UMT89605.1]
  FRC90_18475 [UMT90781.1]
GH18
  FRC90_14535 [UMT89162.1]
GH23
  FRC90_05025 [UMT87499.1]
  FRC90_15645 [UMT89356.1]
  FRC90_09635 [UMT88306.1]
  FRC90_18430 [UMT89854.1]
  FRC90_11665 [UMT88663.1]
  FRC90_01450 [UMT86836.1]
GH24
  FRC90_17985 [UMT89770.1]
  FRC90_06830 [UMT87816.1]
GH37
  FRC90_13205 (TreF) [UMT88923.1]
GH73
  FRC90_19595 (FlgJ) [UMT90062.1]
GH77+GH13
  FRC90_09680 [UMT88313.1]
GH98+CBM35
  FRC90_18890 [UMT89936.1]
GH102
  FRC90_20800 [UMT90264.1]
GH103
  FRC90_08370 [UMT88082.1]
  FRC90_12995 (MltB) [UMT88887.1]
GH135
  FRC90_03435 [UMT87211.1]
  FRC90_03430 [UMT87210.1]
GH166+CE21
  FRC90_03470 [UMT87218.1]
GH186
  FRC90_22280 [UMT90521.1]
GHnc
  FRC90_03930 [UMT87298.1]
  FRC90_07465 (MltG) [UMT87926.1]
GT1
  FRC90_20840 [UMT90270.1]
GT2
  FRC90_00350 [UMT90573.1]
  FRC90_04755 [UMT90612.1]
  FRC90_19485 [UMT90040.1]
  FRC90_01565 [UMT90584.1]
  FRC90_13445 [UMT88967.1]
  FRC90_18115 (fragment) [UMT90778.1]
  FRC90_17730 [UMT89722.1]
  FRC90_02585 (MdoH) [UMT87051.1]
GT2+GTnc
  FRC90_18120 [UMT89795.1]
GT4
  FRC90_13460 [UMT88969.1]
  FRC90_04290 (fragment) [UMT90605.1]
  FRC90_03045 [UMT87135.1]
  FRC90_00345 [UMT86629.1]
  FRC90_03035 [UMT87133.1]
  FRC90_04305 [UMT87368.1]
  FRC90_03030 [UMT87132.1]
  FRC90_03065 [UMT87139.1]
  FRC90_03445 [UMT87213.1]
GT4+GT2
  FRC90_03070 [UMT87140.1]
GT5
  FRC90_09675 (GlgA) [UMT88312.1]
GT19
  FRC90_07200 (LpxB) [UMT87884.1]
GT20
  FRC90_13420 [UMT88964.1]
  FRC90_18480 (OtsA) [UMT89862.1]
GT28
  FRC90_02350 (MurG) [UMT87005.1]
GT30
  FRC90_12010 [UMT90696.1]
GT51
  FRC90_14010 (PbpC) [UMT89070.1]
  FRC90_10730 [UMT88498.1]
  FRC90_03230 [UMT87171.1]
  FRC90_02440 (MtgA) [UMT87022.1]
GT104
  FRC90_06370 (EarP) [UMT87731.1]
GT119
  FRC90_02345 (FtsW) [UMT87004.1]
  FRC90_02470 (RodA) [UMT87028.1]
GT121
  FRC90_00340 [UMT86628.1]
GT139
  FRC90_13450 [UMT90721.1]
GTnc
  FRC90_03060 [UMT87138.1]
  FRC90_00355 [UMT86630.1]
PL1
  FRC90_14495 [UMT89155.1]
PL3
  FRC90_01345 [UMT86815.1]
  FRC90_02715 [UMT87075.1]
CE4
  FRC90_03795 (PuuE) [UMT87273.1]
CE11
  FRC90_02380 [UMT87011.1]
CBM48+GH13
  FRC90_09685 (TreZ) [UMT88314.1]
  FRC90_13665 (GlgB) [UMT89005.1]
  FRC90_09690 (GlgX) [UMT88315.1]
CBM50
  FRC90_05400 [UMT87565.1]
  FRC90_20985 [UMT90298.1]
  FRC90_11015 [UMT88546.1]
  FRC90_18255 (LysM) [UMT89820.1]
CBM63+CBM2
  FRC90_07560 [UMT87944.1]
CBM108+CBM32
  FRC90_11790 [UMT88684.1]

The entry described above is Paracidovorax citrulli NWB SC107.